# Starch and sucrose metabolism - Microvirga sp. 17 mud 1-3
KEGG pathway miv00500
Organism: Microvirga sp. 17 mud 1-3 (Prokaryotes > Bacteria > Alphaproteobacteria > Microvirga)
Genes are placed on KEGG's reference pathway by orthology. The organism may not use every step.
Class: Metabolism > Carbohydrate metabolism

[Reactions]
- D-Glucose 1-phosphate => UDP-glucose. UTP + D-Glucose 1-phosphate <=> Diphosphate + UDP-glucose (R00289, EC 2.7.7.9). Catalysed by UTP--glucose-1-phosphate uridylyltransferase: C4E04_17510.
- D-Glucose 1-phosphate <=> D-Glucose 6-phosphate (R08639, EC 5.4.2.2). Catalysed by phosphoglucomutase: C4E04_08395.
- D-Glucose => D-Glucose 6-phosphate. ATP + D-Glucose <=> ADP + D-Glucose 6-phosphate (R00299, EC 2.7.1.2). Catalysed by glucokinase: C4E04_03020.
- D-Glucose 6-phosphate <=> D-Fructose 6-phosphate (R00771, EC 5.3.1.9). Catalysed by glucose-6-phosphate isomerase: C4E04_04105.
- UDP-glucose + D-Glucose 6-phosphate => alpha,alpha'-Trehalose 6-phosphate. UDP-glucose + alpha-D-Glucose 6-phosphate <=> UDP + alpha,alpha'-Trehalose 6-phosphate (R02737, EC 2.4.1.15). Catalysed by trehalose 6-phosphate synthase: otsA (C4E04_03970).
- alpha,alpha'-Trehalose 6-phosphate => alpha,alpha-Trehalose. alpha,alpha'-Trehalose 6-phosphate + H2O <=> alpha,alpha-Trehalose + Orthophosphate (R02778, EC 3.1.3.12). Catalysed by trehalose 6-phosphate phosphatase: otsB (C4E04_03010).
- Cellobiose => D-Glucose. Cellobiose + H2O <=> 2 D-Glucose (R00306, EC 3.2.1.21). Catalysed by beta-glucosidase: C4E04_02480.
- Cellodextrin => Cellobiose + D-Glucose. Cellodextrin + (n-2) H2O <=> (n-2) D-Glucose + Cellobiose (R02887, EC 3.2.1.21). Catalysed by beta-glucosidase: C4E04_02480.
- D-Fructose => D-Fructose 6-phosphate. ATP + D-Fructose <=> ADP + D-Fructose 6-phosphate (R00760, EC 2.7.1.4). Catalysed by fructokinase: C4E04_08400.
- UDP-glucose => Cellulose. UDP-glucose + Cellulose <=> UDP + Cellulose (R02889, EC 2.4.1.12). Catalysed by cellulose synthase (UDP-forming): bcsA (C4E04_18600).
- beta-D-Glucoside => D-Glucose. beta-D-Glucoside + H2O <=> D-Glucose + ROH (R03527, EC 3.2.1.21). Catalysed by beta-glucosidase: C4E04_02480.
